D-ribose degradation in Palleronia salina

Class: Carbohydrate metabolism. Proteins placed by automatic annotation (unreviewed entries).

Sub-pathway: D-ribose 5-phosphate from beta-D-ribopyranose
Step 2 of 2: ribokinase (EC 2.7.1.15). Genes: rbsK (SAMN04488012_103380, A0A1M6F9L0)
  D-ribose + ATP = D-ribose 5-phosphate + ADP + H(+) [RHEA:13697]
